L-proline biosynthesis in Puniceicoccus vermicola

Class: Amino-acid biosynthesis. Proteins placed by automatic annotation (unreviewed entries).

Sub-pathway: L-glutamate 5-semialdehyde from L-glutamate
Step 1 of 2: glutamate 5-kinase (EC 2.7.2.11). Genes: proB (H5P30_00635, A0A7X1AUJ5)
  L-glutamate + ATP = L-glutamyl 5-phosphate + ADP [RHEA:14877]
Step 2 of 2: glutamate-5-semialdehyde dehydrogenase (EC 1.2.1.41). Genes: proA (H5P30_13835, A0A7X1AZI7)
  L-glutamate 5-semialdehyde + phosphate + NADP(+) = L-glutamyl 5-phosphate + NADPH + H(+) [RHEA:19541]

Sub-pathway: L-proline from L-glutamate 5-semialdehyde
Step 1 of 1: pyrroline-5-carboxylate reductase (EC 1.5.1.2). Genes: proC (H5P30_07130, A0A7X1E411)
  L-proline + NAD(+) = (S)-1-pyrroline-5-carboxylate + NADH + 2 H(+) [RHEA:14105]
  L-proline + NADP(+) = (S)-1-pyrroline-5-carboxylate + NADPH + 2 H(+) [RHEA:14109]
